Adenosylcobalamin biosynthesis in Candidatus Ruthia endofausta

Class: Cofactor biosynthesis. Proteins placed by automatic annotation (unreviewed entries).

Sub-pathway: cob(II)yrinate a,c-diamide from sirohydrochlorin (anaerobic route)
Step 10 of 10: cobyrinate a,c-diamide synthase (glutamine-hydrolyzing) (EC 6.3.5.11). Genes: cbiA (HUE58_04305, A0A6N0HPX9)
  cob(II)yrinate + 2 L-glutamine + 2 ATP + 2 H2O = cob(II)yrinate a,c diamide + 2 L-glutamate + 2 ADP + 2 phosphate + 2 H(+) [RHEA:26289]

Sub-pathway: adenosylcobalamin from cob(II)yrinate a,c-diamide
Step 2 of 7: corrinoid adenosyltransferase (EC 2.5.1.17). Genes: HUE58_03060 (A0A6N0HQV4)
  2 cob(II)yrinate a,c diamide + reduced [electron-transfer flavoprotein] + 2 ATP = 2 adenosylcob(III)yrinate a,c-diamide + 2 triphosphate + oxidized [electron-transfer flavoprotein] + 3 H(+) [RHEA:11528]
  2 cob(II)alamin + reduced [electron-transfer flavoprotein] + 2 ATP = 2 adenosylcob(III)alamin + 2 triphosphate + oxidized [electron-transfer flavoprotein] + 3 H(+) [RHEA:28671]

Sub-pathway: precorrin-2 from uroporphyrinogen III
Step 1 of 1: uroporphyrinogen-III C-methyltransferase (EC 2.1.1.107); precorrin-2 dehydrogenase (EC 1.3.1.76); sirohydrochlorin ferrochelatase (EC 4.99.1.4). Genes: cobA (HUE58_00770, A0A6N0HN32)
  uroporphyrinogen III + 2 S-adenosyl-L-methionine = precorrin-2 + 2 S-adenosyl-L-homocysteine + H(+) [RHEA:32459]
  precorrin-2 + NAD(+) = sirohydrochlorin + NADH + 2 H(+) [RHEA:15613]
  siroheme + 2 H(+) = sirohydrochlorin + Fe(2+) [RHEA:24360]
